Phosphatidylglycerol biosynthesis in Paenibacillus ginsengarvi

Class: Phospholipid metabolism. Proteins placed by automatic annotation (unreviewed entries).

Sub-pathway: phosphatidylglycerol from CDP-diacylglycerol
Step 1 of 2: CDP-diacylglycerol--glycerol-3-phosphate 1-phosphatidyltransferase (EC 2.7.8.5). Genes: pgsA (D7M11_00325, A0A3B0CMP9)
  a CDP-1,2-diacyl-sn-glycerol + sn-glycerol 3-phosphate = a 1,2-diacyl-sn-glycero-3-phospho-(1'-sn-glycero-3'-phosphate) + CMP + H(+) [RHEA:12593]

Not placed at a step:
Other members. Genes: D7M11_22540 (A0A3B0C6P2)
